# Pertussis - Chromobacterium rhizoryzae
KEGG pathway crz05133
Organism: Chromobacterium rhizoryzae (Prokaryotes > Bacteria > Betaproteobacteria > Chromobacterium)
The steps and any description are KEGG's general ones. This genome's genes are matched to them by orthology.
Class: Human Diseases > Infectious disease: bacterial

Interactions and regulation (reference wiring, genes placed by orthology)
Key: -> activation, -| inhibition, => induced expression, =| repressed expression, --- binding, -+- dissociation, ..> indirect effect, -/- lost interaction, ... state change.
Magnesium sulfate is linked to D1345_12675 [evgS]/D1345_20375 [evgS] (relation type not given)
Nicotinate is linked to D1345_12675 [evgS]/D1345_20375 [evgS] (relation type not given)
D1345_00150 [fimA] group (D1345_00150 [fimA], D1345_13155 [fimA], D1345_13175 [fimA], D1345_23095 [fimA]) is linked to Heparin (relation type not given)
D1345_07970 [fhaB]/D1345_10100 [fhaB] is linked to Glycolipid (relation type not given)

Genes
D1345_00150: type 1 fimbrial protein [K07345]
D1345_13155: type 1 fimbrial protein [K07345]
D1345_13175: type 1 fimbrial protein [K07345]
D1345_23095: type 1 fimbrial protein [K07345]
D1345_00140: fimbrial biogenesis outer membrane usher protein [K07347]
D1345_23085: fimbrial biogenesis outer membrane usher protein [K07347]
D1345_12675: response regulator [K07679; EC 2.7.13.3]
D1345_20375: response regulator [K07679; EC 2.7.13.3]
D1345_13235: HlyD family type I secretion periplasmic adaptor subunit [K11003]
D1345_13240: type I secretion system permease/ATPase [K11004]
D1345_02930: type I secretion system [K12340]
D1345_21345: phospholipid:lipid A palmitoyltransferase [K12973; EC 2.3.1.251]
D1345_07970: filamentous hemagglutinin N-terminal domain-containing protein [K15125]
D1345_10100: filamentous hemagglutinin N-terminal domain-containing protein [K15125]
